Organism: Pedobacter jejuensis. Proteins placed by automatic annotation (unreviewed entries).

Member: apolipoprotein N-acyltransferase (EC 2.3.1.269). Genes: lnt (D7004_18505, A0A3N0BNV4)
  N-terminal S-1,2-diacyl-sn-glyceryl-L-cysteinyl-[lipoprotein] + a glycerophospholipid = N-acyl-S-1,2-diacyl-sn-glyceryl-L-cysteinyl-[lipoprotein] + a 2-acyl-sn-glycero-3-phospholipid + H(+) [RHEA:48228]

Pathway: lipoprotein biosynthesis (N-acyl transfer) (protein modification) in Pedobacter jejuensis.
